MapMan bin: Vesicle trafficking > Golgi-ER retrograde trafficking > vesicle tethering > COG tethering complex > component COG4
Species: Avicennia marina
Database: MapMan bin assignment (PLAZA 5.0)
Identifier: 22.2.3.1.4
Parent bin: Vesicle trafficking > Golgi-ER retrograde trafficking > vesicle tethering > COG tethering complex

Genes assigned to this bin (1):
- MSTRG.17383
